A KEGG organism pathway
Organism: Dermacoccus abyssi (Prokaryotes > Bacteria > Actinomycetota > Dermacoccus)
Derived from the reference map by orthology, which does not show that the pathway is active here.

Reaction sequence 1:
1. alpha-D-Glucose => alpha-D-Glucose 6-phosphate. ATP + alpha-D-Glucose <=> ADP + alpha-D-Glucose 6-phosphate (R01786, EC 2.7.1.2). Catalysed by glucokinase: FV141_05490, FV141_05495. Alternatively: Polyphosphate + alpha-D-Glucose <=> Polyphosphate + alpha-D-Glucose 6-phosphate (R02189, EC 2.7.1.63). Catalysed by polyphosphate glucokinase: FV141_07990.
2. alpha-D-Glucose 6-phosphate <=> D-Fructose 6-phosphate (R13199, EC 5.3.1.9). Catalysed by glucose-6-phosphate isomerase: FV141_06985; glucose/mannose-6-phosphate isomerase: FV141_09295.
3. D-Fructose 6-phosphate => D-Fructose 1,6-bisphosphate. ATP + D-Fructose 6-phosphate <=> ADP + D-Fructose 1,6-bisphosphate (R00756, EC 2.7.1.11). Catalysed by ATP-dependent phosphofructokinase / diphosphate-dependent phosphofructokinase: FV141_02130.
4. D-Fructose 1,6-bisphosphate <=> Glycerone phosphate + D-Glyceraldehyde 3-phosphate (R01068, EC 4.1.2.13). Catalysed by fructose-bisphosphate aldolase, class II: fbaA (FV141_11580).
5. Glycerone phosphate <=> D-Glyceraldehyde 3-phosphate. D-Glyceraldehyde 3-phosphate <=> Glycerone phosphate (R01015, EC 5.3.1.1). Catalysed by triosephosphate isomerase (TIM): FV141_07010.
6. D-Glyceraldehyde 3-phosphate <=> 3-Phospho-D-glyceroyl phosphate. D-Glyceraldehyde 3-phosphate + Orthophosphate + NAD+ <=> 3-Phospho-D-glyceroyl phosphate + NADH + H+ (R01061, EC 1.2.1.12). Catalysed by glyceraldehyde 3-phosphate dehydrogenase (phosphorylating): gap (FV141_07020).
7. 3-Phospho-D-glyceroyl phosphate <=> 3-Phospho-D-glycerate. ATP + 3-Phospho-D-glycerate <=> ADP + 3-Phospho-D-glyceroyl phosphate (R01512, EC 2.7.2.3). Catalysed by phosphoglycerate kinase: FV141_07015.
8. 3-Phospho-D-glycerate <=> 2-Phospho-D-glycerate. 2-Phospho-D-glycerate <=> 3-Phospho-D-glycerate (R01518, EC 5.4.2.11). Catalysed by 2,3-bisphosphoglycerate-dependent phosphoglycerate mutase: FV141_11030.
9. 2-Phospho-D-glycerate <=> Phosphoenolpyruvate. 2-Phospho-D-glycerate <=> Phosphoenolpyruvate + H2O (R00658, EC 4.2.1.11). Catalysed by enolase 1/2/3: FV141_10415.
10. Phosphoenolpyruvate => Pyruvate. ATP + Pyruvate <=> ADP + Phosphoenolpyruvate (R00200, EC 2.7.1.40). Catalysed by pyruvate kinase: pyk (FV141_07330).

Reaction sequence 2:
1. Oxaloacetate => Phosphoenolpyruvate. GTP + Oxaloacetate <=> GDP + Phosphoenolpyruvate + CO2 (R00431, EC 4.1.1.32). Catalysed by phosphoenolpyruvate carboxykinase (GTP): FV141_01895. Alternatively: ITP + Oxaloacetate <=> IDP + Phosphoenolpyruvate + CO2 (R00726, EC 4.1.1.32). Catalysed by phosphoenolpyruvate carboxykinase (GTP): FV141_01895.
2. Phosphoenolpyruvate <=> 2-Phospho-D-glycerate. Reaction R00658 (FV141_10415), as in step 9 of reaction sequence 1.
3. 2-Phospho-D-glycerate <=> 3-Phospho-D-glycerate. Reaction R01518 (FV141_11030), as in step 8 of reaction sequence 1.
4. 3-Phospho-D-glycerate <=> 3-Phospho-D-glyceroyl phosphate. Reaction R01512 (FV141_07015), as in step 7 of reaction sequence 1.
5. 3-Phospho-D-glyceroyl phosphate <=> D-Glyceraldehyde 3-phosphate. Reaction R01061 (gap), as in step 6 of reaction sequence 1.
6. D-Glyceraldehyde 3-phosphate <=> Glycerone phosphate. Reaction R01015 (FV141_07010), as in step 5 of reaction sequence 1.
7. Glycerone phosphate + D-Glyceraldehyde 3-phosphate <=> D-Fructose 1,6-bisphosphate. Reaction R01068 (fbaA), as in step 4 of reaction sequence 1.
8. D-Fructose 1,6-bisphosphate => D-Fructose 6-phosphate. D-Fructose 1,6-bisphosphate + H2O <=> D-Fructose 6-phosphate + Orthophosphate (R00762, EC 3.1.3.11). Catalysed by fructose-1,6-bisphosphatase II: glpX (FV141_03430).

Reaction sequence 3:
1. Pyruvate + Thiamin diphosphate => 2-(alpha-Hydroxyethyl)thiamine diphosphate. Pyruvate + Thiamin diphosphate <=> 2-(alpha-Hydroxyethyl)thiamine diphosphate + CO2 (R00014, EC 1.2.4.1). Catalysed by pyruvate dehydrogenase E1 component: aceE (FV141_08090).
2. 2-(alpha-Hydroxyethyl)thiamine diphosphate + Enzyme N6-(lipoyl)lysine <=> [Dihydrolipoyllysine-residue acetyltransferase] S-acetyldihydrolipoyllysine + Thiamin diphosphate (R03270, EC 1.2.4.1). Catalysed by pyruvate dehydrogenase E1 component: aceE.
3. [Dihydrolipoyllysine-residue acetyltransferase] S-acetyldihydrolipoyllysine <=> Acetyl-CoA + Enzyme N6-(dihydrolipoyl)lysine. Acetyl-CoA + Enzyme N6-(dihydrolipoyl)lysine <=> CoA + [Dihydrolipoyllysine-residue acetyltransferase] S-acetyldihydrolipoyllysine (R02569, EC 2.3.1.12). Catalysed by pyruvate dehydrogenase E2 component (dihydrolipoyllysine-residue acetyltransferase): sucB (FV141_05355).
  Alternative to steps 1-3: Pyruvate => Acetyl-CoA. Pyruvate + CoA + NAD+ <=> Acetyl-CoA + CO2 + NADH + H+ (R00209, EC 1.2.1.104). Catalysed by pyruvate dehydrogenase E1 component: aceE; dihydrolipoyl dehydrogenase: lpdA (FV141_07900); pyruvate dehydrogenase E2 component (dihydrolipoyllysine-residue acetyltransferase): sucB.
4. Enzyme N6-(dihydrolipoyl)lysine <=> Enzyme N6-(lipoyl)lysine. Enzyme N6-(dihydrolipoyl)lysine + NAD+ <=> Enzyme N6-(lipoyl)lysine + NADH + H+ (R07618, EC 1.8.1.4). Catalysed by dihydrolipoyl dehydrogenase: lpdA.

Further reactions:
  alpha-D-Glucose <=> beta-D-Glucose (R01602, EC 5.1.3.3). Catalysed by aldose 1-epimerase: FV141_02845.
  beta-D-Glucose => beta-D-Glucose 6-phosphate. ATP + beta-D-Glucose <=> ADP + beta-D-Glucose 6-phosphate (R01600, EC 2.7.1.2). Catalysed by glucokinase: FV141_05490, FV141_05495.
  beta-D-Glucose => beta-D-Glucose 6-phosphate. Polyphosphate + beta-D-Glucose <=> Polyphosphate + beta-D-Glucose 6-phosphate (R02187, EC 2.7.1.63). Catalysed by polyphosphate glucokinase: FV141_07990.
  alpha-D-Glucose 6-phosphate <=> beta-D-Glucose 6-phosphate (R02739, EC 5.1.3.15, 5.3.1.9). Catalysed by glucose-6-phosphate 1-epimerase: FV141_08705; glucose-6-phosphate isomerase: FV141_06985; glucose/mannose-6-phosphate isomerase: FV141_09295.
  alpha-D-Glucose 6-phosphate <=> beta-D-Fructose 6-phosphate (R02740, EC 5.3.1.9). Catalysed by glucose-6-phosphate isomerase: FV141_06985; glucose/mannose-6-phosphate isomerase: FV141_09295.
  D-Fructose 6-phosphate <=> D-Fructose 1,6-bisphosphate. Diphosphate + D-Fructose 6-phosphate <=> Orthophosphate + D-Fructose 1,6-bisphosphate (R00764, EC 2.7.1.90). Catalysed by ATP-dependent phosphofructokinase / diphosphate-dependent phosphofructokinase: FV141_02130.
  Acetate => Acetyl-CoA. ATP + Acetate + CoA <=> AMP + Diphosphate + Acetyl-CoA (R00235, EC 6.2.1.1). Catalysed by acetyl-CoA synthetase: FV141_12055, acs (FV141_12180).
  Acetaldehyde <=> Acetate. Acetaldehyde + NADP+ + H2O <=> Acetate + NADPH + H+ (R00711, EC 1.2.1.-). Catalysed by aldehyde dehydrogenase: FV141_00715.
  (S)-Lactate <=> Pyruvate. (S)-Lactate + NAD+ <=> Pyruvate + NADH + H+ (R00703, EC 1.1.1.27). Catalysed by L-lactate dehydrogenase: FV141_03625.
  Ethanol <=> Acetaldehyde. Ethanol + NADP+ <=> Acetaldehyde + NADPH + H+ (R00746, EC 1.1.1.2). Catalysed by alcohol dehydrogenase (NADP+): FV141_13765.
  Ethanol <=> Acetaldehyde. Ethanol + NAD+ <=> Acetaldehyde + NADH + H+ (R00754, EC 1.1.1.1). Catalysed by alcohol dehydrogenase, propanol-preferring: adhP (FV141_00710).
  D-Glucose 1-phosphate <=> alpha-D-Glucose 6-phosphate (R00959, EC 5.4.2.2). Catalysed by phosphoglucomutase: FV141_04350.

The pathway described above: Glycolysis / Gluconeogenesis - Dermacoccus abyssi
KEGG pathway day00010
Class: Metabolism > Carbohydrate metabolism

Modules complete in this genome:
  Glycolysis, core module involving three-carbon compounds (M00002)
  Gluconeogenesis, oxaloacetate => fructose-6P (M00003)
  Glycolysis (Embden-Meyerhof pathway), glucose => pyruvate (M00001)
  Pyruvate oxidation, pyruvate => acetyl-CoA (M00307)
